Organism: Secale cereale
Source: MapMan bin assignment (PLAZA 5.0)

Genes assigned to this bin (1):
- GWHGASIY020039

MapMan bin: Nutrient uptake > sulfur assimilation > sulfite detoxification > sulfite oxidase
Identifier: 25.2.2.1
Parent bin: Nutrient uptake > sulfur assimilation > sulfite detoxification
